Cysteine biosynthesis in Candidatus Methanoperedenaceae archaeon GB37

Genome GCA_905171695.1 (Euryarchaeota); 2 of 8 orthologous groups present.

- CysC, Adenylylsulfate kinase (COG0529; EC 2.7.1.25): AIOGIFDO_01702 (CAD7775013.1, 179 aa)
  adenosine 5'-phosphosulfate + ATP = 3'-phosphoadenylyl sulfate + ADP + H(+)
- CysH, Phosphoadenylyl sulfate (PAPS) reductase (COG0175; EC 1.8.4.8): AIOGIFDO_01816 (CAD7775641.1, 465 aa)
  [thioredoxin]-disulfide + sulfite + adenosine 3',5'-bisphosphate + 2 H(+) = [thioredoxin]-dithiol + 3'-phosphoadenylyl sulfate
Not found in this genome: CysN (COG2895), MET3 (COG2046), CysJ (COG0369), CysI (COG0155), CysE (COG1045), CysK (COG0031)
